DUMP biosynthesis in Galemys pyrenaicus

Class: Pyrimidine metabolism. Proteins placed by automatic annotation (unreviewed entries).

Sub-pathway: dUMP from dCTP (dUTP route)
Step 2 of 2: dUTP diphosphatase (EC 3.6.1.23). Genes: J0S82_001080 (A0A8J5ZQM4)
  dUTP + H2O = dUMP + diphosphate + H(+) [RHEA:10248]
